Exchange/demand reaction in Stenotrophomonas maltophilia ATCC 19867
Subsystem of AGORA2 Stenotrophomonas maltophilia ATCC 19867, a genome-scale metabolic model of Stenotrophomonas maltophilia ATCC 19867, version 2.01. It holds 134 reactions and 103 genes.

reaction | equation | compartment | EC | gene rule | PMID
DM_atp_c_: Demand for ATP, Cytosolic | ATP + H2O -> ADP + H+ + phosphate | cytosol | - | - | -
dreplication: DNA replication | -> DNA replication | cytosol | - | smc [G370_RS0109380] and (gyrA [G370_RS0109340] or gyrA [WP_019660361.1]) and G370_RS0119890 [WP_019662154.1] and parE [G370_RS0100820] and unknown gene and (G370_RS0111820 or G370_RS0111820 [WP_019660785.1]) and (dnaG [WP_019662216.1] or dnaG [G370_RS0120250]) and (gyrB [G370_RS0100255] or gyrB [WP_019658799.1]) and dnaA [G370_RS0100240] and holA [G370_RS0119655] and ligA [G370_RS0109365] and G370_RS0111870 and unknown gene and G370_RS0104170 and G370_RS0109910 and (G370_RS0103510 [WP_019659372.1] or G370_RS0103510) and parC [G370_RS0102030] and dnaE [G370_RS0102195] and uvrD [G370_RS0117400] and unknown gene and dnaX [G370_RS0104275] and dnaN [G370_RS0100245] and scpB [G370_RS0109915] | -
pbiosynthesis: Protein biosynthesis | -> Protein biosynthesis | cytosol | - | glyQ [G370_RS0117590] and unknown gene and metG [G370_RS0119730] and thrS [G370_RS0110540] and G370_RS0117955 and rpmF [G370_RS0104220] and rplF [G370_RS0104765] and rplC [G370_RS0104840] and rpmD [G370_RS0104750] and rpsM [G370_RS0104735] and pheS [G370_RS0110520] and gltX [G370_RS0102410] and unknown gene and rpsH [G370_RS0104770] and rplR [G370_RS0104760] and rpmA [G370_RS0103110] and rplV [G370_RS0104815] and rpmH [G370_RS0100235] and rpsD [G370_RS0104725] and rpsB [G370_RS0102120] and rpsO [G370_RS0110570] and rplP [G370_RS0104805] and rpmB [G370_RS0117420] and rpsJ [G370_RS0104845] and cysS [G370_RS0110130] and asnS [G370_RS0109410] and (fmt [G370_RS0111785] or fmt [WP_019660779.1]) and rplL [G370_RS0120425] and unknown gene and ykgO [G370_RS0114815] and (tilS [G370_RS0119560] or G370_RS0101760) and G370_RS0107170 and rplS [G370_RS0102900] and unknown gene and leuS [G370_RS0119665] and rplT [G370_RS0110525] and rplD [G370_RS0104835] and rpsF [G370_RS0109400] and rpmG [G370_RS0117415] and lysS [G370_RS0115790] and rpsQ [G370_RS0104795] and rplU [G370_RS0103115] and aspS [G370_RS0108090] and rpsI [G370_RS0116000] and rplN [G370_RS0104790] and pheT [G370_RS0110515] and rplQ [G370_RS0104715] and G370_RS0113015 and alaS [G370_RS0100665] and glyS [G370_RS0117585] and rpsG [G370_RS0120445] and tyrS [G370_RS0117655] and rplW [G370_RS0104830] and argS [G370_RS0117755] and rpsL [G370_RS0120440] and rpsC [G370_RS0104810] and hisS [G370_RS0115445] and rpsE [G370_RS0104755] and rpsU [G370_RS0120235] and rplX [G370_RS0104785] and rpsR [G370_RS0109395] and rplA [G370_RS0120415] and rplO [G370_RS0104745] and rplM [G370_RS0116005] and serS [G370_RS0109140] and rpsK [G370_RS0104730] and rpsS [G370_RS0104820] and unknown gene and rplB [G370_RS0104825] and rpsN [G370_RS0104775] and rpsP [G370_RS0102915] and rplE [G370_RS0104780] and rplI [G370_RS0109390] and rpmC [G370_RS0104800] and ileS [G370_RS0103085] and rplJ [G370_RS0120420] and rpsT [G370_RS0103100] | -
rtranscription: RNA transcription | -> RNA transcription | cytosol | - | (rpoD [G370_RS0111730] or rpoD [WP_019660768.1]) and G370_RS0104720 and (WP_050563247.1 or rnpA [G370_RS01000000120545]) and rpoB [G370_RS0120430] and rpoC [G370_RS0120435] and nusA [G370_RS0110590] and unknown genes and G370_RS0111030 and unknown gene and (rnc [WP_019662167.1] or rnc [G370_RS0119965]) and trmD [G370_RS0102905] | -
Boundary reactions, cytosol, leaves the system: 2-(Hydroxymethyl)phenol; 4-Hydroxy-benzyl alcohol; 5-deoxyribose; 5-Methylthio-D-ribose; S-Adenosyl-4-methylthio-2-oxobutanoate; Biotin; 5-Deoxyadenosine; [ThiS protein].
Boundary reactions, extracellular space, both ways: 1,5-Diaminopentane; 2-Hydroxyphenylacetate; 5-Fluorouracil; 7-Aminoclonazepam; chenodeoxycholate; Acetate; Acetoacetate; N-acetyl-D-glucosamine; 2-Oxoglutarate; D-alanine; L-alanine; 7-Amino Nitrozepam; L-arabinose; Arabinotriose; Arbutin; L-arginine; Arsenobetaine; arsenite; arsenate; N(alpha)-Benzyloxycarbonyl-L-leucine; Butyrate; benzoate; Benzamide; calcium(2+); Cob(I)alamin; Cadmium; cellobiose; Chloramphenicol; Choline; Cholate; Citrate; Chloride; Carbon dioxide; Co2+; Cu2+; Clonazepam; deoxycholic acid; laurate; glycochenodeoxycholate; 1,4-Dihydroxy-2-naphthoyl-CoA; Diacetyl; 5-Fluorocytosine; Fe2+; Fe3+; Folate; D-Fructose; Fumarate; D-Galactose; galactitol; D-Glucosamine; glycocholate; D-glucose; L-glutamate; Glycine; glycine betaine; Glycerol 3-phosphate; proton; Water; Hexadecanoate (n-C16:0); Hg2+; L-histidine; Hypoxanthine; potassium; D-lactate; L-lactate; Lactose; L-lysine; L-malate; Maltose; D-Mannose; methanol; D-Methionine; L-methionine; L-methionine-R-sulfoxide; L-Methionine Sulfoxide; magnesium; Mn2+; D-Mannitol; Menaquinone 8; Sodium; Nitrosochloramphenicol; Ammonium; NMN; Nitrite; Nitrate; Nitrazepam, Benzalin, Neozepam; O2; octadecanoate (n-C18:0); Ornithine; oxalate(2-); Lead; Protoheme; hydrogenphosphate; Pimelate; Propionate; Diphosphate; L-proline; Putrescine; Pyruvate; R406; R788 (Fostamatinib); Salicin; D-glucitol; D-serine; L-serine; sulfate; Spermidine; Succinate; Sucrose; Taurine; taurocholate; taurochenodeoxycholate; Taurodeoxycholic acid; Toluene; Trehalose; tetradecanoate (n-C14:0); aldehydo-D-xylose; Zinc.
Boundary reactions, cytosol, both ways: Produced biomass; Peptidoglycan polymer (n-1 subunits); Sulfur; Thiocarboxy-[ThiS protein].

Genes: smc, gyrA, G370_RS0119890, parE, G370_RS0111820, dnaG, gyrB, dnaA, holA, ligA, G370_RS0111870, G370_RS0104170, G370_RS0109910, G370_RS0103510, parC, dnaE, uvrD, dnaX, dnaN, scpB, glyQ, metG, thrS, G370_RS0117955, rpmF, rplF, rplC, rpmD, rpsM, pheS, gltX, rpsH, rplR, rpmA, rplV, rpmH, rpsD, rpsB, rpsO, rplP, rpmB, rpsJ, cysS, asnS, fmt, rplL, ykgO, tilS, G370_RS0101760, G370_RS0107170, rplS, leuS, rplT, rplD, rpsF, rpmG, lysS, rpsQ, rplU, aspS, rpsI, rplN, pheT, rplQ, G370_RS0113015, alaS, glyS, rpsG, tyrS, rplW, argS, rpsL, rpsC, hisS, rpsE, rpsU, rplX, rpsR, rplA, rplO, rplM, serS, rpsK, rpsS, rplB, rpsN, rpsP, rplE, rplI, rpmC, ileS, rplJ, rpsT, rpoD, G370_RS0104720, WP_050563247.1, rnpA, rpoB, rpoC, nusA, G370_RS0111030, rnc, trmD